Carbohydrate-active enzymes of one genome, by CAZy family (locus or protein name [GenBank protein]).
Glycoside Hydrolases (GH) in 43 proteins; GlycosylTransferases (GT) in 79 proteins; Polysaccharide Lyases (PL) in 1 proteins; Carbohydrate Esterases (CE) in 5 proteins; Carbohydrate-Binding Modules (CBM) in 14 proteins

GH2 (1): JYG32_21700 [QVN21992.1]
GH3 (3): JYG32_21795 [QVN22009.1]; JYG32_08780 (NagZ) [QVN19784.1]; JYG32_00380 [QVN18235.1]
GH8 (1): JYG32_07205 (BcsZ) [QVN19500.1]
GH15 (1): JYG32_00795 [QVN18316.1]
GH16+CBM13 (1): JYG32_34525 [QVN23577.1]
GH18+CBM5+CBM5 (1): JYG32_05455 [QVN19175.1]
GH20 (1): JYG32_16435 [QVN17829.1]
GH23 (5): JYG32_30440 [QVN20864.1]; JYG32_30215 [QVN20822.1]; JYG32_08395 [QVN19911.1]; JYG32_15345 [QVN17621.1]; JYG32_09785 [QVN16592.1]
GH23+CBM50+CBM50 (1): JYG32_07875 [QVN19616.1]
GH28 (2): JYG32_35945 [QVN23832.1]; JYG32_28410 [QVN20494.1]
GH31 (1): JYG32_21975 [QVN22042.1]
GH32 (1): JYG32_21325 [QVN21920.1]
GH35 (1): JYG32_34540 [QVN23580.1]
GH37 (1): JYG32_32100 (TreA) [QVN21172.1]
GH42 (2): JYG32_35970 [QVN22857.1]; JYG32_28220 [QVN20457.1]
GH53 (1): JYG32_35960 [QVN22855.1]
GH68 (1): JYG32_21320 [QVN21919.1]
GH73 (1): JYG32_15430 (FlgJ) [QVN17638.1]
GH87 (2): JYG32_21725 [QVN21997.1]; JYG32_00530 (fragment) [QVN18265.1]
GH102 (1): JYG32_11940 [QVN16993.1]
GH103 (1): JYG32_09205 (MltB) [QVN16490.1]
GH108 (1): JYG32_03255 [QVN18767.1]
GH163 (1): JYG32_38600 [QVN23928.1]
GH176 (1): JYG32_31700 [QVN21099.1]
GHnc (7): JYG32_30085 [QVN22817.1]; JYG32_30065 [QVN20799.1]; JYG32_32210 [QVN21193.1]; JYG32_14295 (fragment) [QVN17425.1]; JYG32_07320 [QVN19522.1]; JYG32_04340 [QVN18974.1]; JYG32_03515 (MltG) [QVN18816.1]
GT1 (3): JYG32_24510 [QVN22507.1]; JYG32_30740 [QVN20920.1]; JYG32_04645 [QVN19028.1]
GT2 (15): JYG32_36125 [QVN22888.1]; JYG32_22270 (PgaC) [QVN22096.1]; JYG32_30750 [QVN20922.1]; JYG32_38595 [QVN23297.1]; JYG32_28580 [QVN20526.1]; JYG32_33865 [QVN23463.1]; JYG32_23915 [QVN22399.1]; JYG32_38585 [QVN23295.1]; JYG32_22825 [QVN22200.1]; JYG32_00870 [QVN18331.1]; JYG32_03785 [QVN18868.1]; JYG32_10030 [QVN16638.1]; JYG32_00865 [QVN18330.1]; JYG32_16760 [QVN17892.1]; JYG32_07180 (BcsA) [QVN19495.1]
GT2+GT2 (2): JYG32_10680 [QVN16756.1]; JYG32_10675 [QVN16755.1]
GT4 (18): JYG32_27280 [QVN20289.1]; JYG32_27440 (fragment) [QVN20317.1]; JYG32_21735 [QVN21999.1]; JYG32_23900 [QVN22396.1]; JYG32_38590 [QVN23296.1]; JYG32_21745 [QVN22722.1]; JYG32_21730 [QVN21998.1]; JYG32_23895 [QVN22395.1]; JYG32_26595 [QVN20169.1]; JYG32_10080 [QVN16648.1]; JYG32_03555 [QVN18824.1]; JYG32_01070 [QVN18369.1]; JYG32_10035 [QVN16639.1]; JYG32_10070 [QVN16646.1]; JYG32_13770 [QVN17323.1]; JYG32_08660 [QVN19765.1]; JYG32_10075 [QVN16647.1]; JYG32_10745 [QVN19927.1]
GT4+GT2 (1): JYG32_10720 [QVN16764.1]
GT4+GT4 (1): JYG32_23100 [QVN22253.1]
GT4+GT9+GT4 (1): JYG32_10095 [QVN16651.1]
GT9 (5): JYG32_17400 (WaaF) [QVN18013.1]; JYG32_10015 (WaaC) [QVN16635.1]; JYG32_00850 [QVN18327.1]; JYG32_09585 (WaaC) [QVN16557.1]; JYG32_00855 [QVN18328.1]
GT19 (1): JYG32_02690 (LpxB) [QVN18660.1]
GT20 (3): JYG32_19980 (OtsA) [QVN21673.1]; JYG32_08670 (OtsA) [QVN19767.1]; JYG32_00480 (OtsA) [QVN18255.1]
GT21 (2): JYG32_30335 (HpnI) [QVN20844.1]; JYG32_08610 (HpnI) [QVN19755.1]
GT26 (1): JYG32_26590 [QVN20168.1]
GT28 (2): JYG32_30700 [QVN20912.1]; JYG32_11815 (MurG) [QVN16973.1]
GT30 (1): JYG32_10005 (WaaA) [QVN16633.1]
GT41 (1): JYG32_13825 [QVN17333.1]
GT51 (8): JYG32_20915 [QVN21840.1]; JYG32_29120 [QVN20626.1]; JYG32_19090 (PbpC) [QVN21512.1]; JYG32_29910 [QVN20769.1]; JYG32_30490 (PbpC) [QVN20873.1]; JYG32_12890 [QVN17168.1]; JYG32_11550 (MtgA) [QVN16921.1]; JYG32_02975 [QVN18714.1]
GT83 (1): JYG32_03800 [QVN18871.1]
GT84+GH189+GH94 (1): JYG32_27510 [QVN20329.1]
GT104 (1): JYG32_08765 (EarP) [QVN19781.1]
GT107+GT107 (1): JYG32_10750 (fragment) [QVN16769.1]
GT119 (2): JYG32_11820 (FtsW) [QVN16974.1]; JYG32_14930 (RodA) [QVN17540.1]
GT121 (1): JYG32_00860 [QVN18329.1]
GTnc (3): JYG32_23910 [QVN22398.1]; JYG32_07565 [QVN19563.1]; JYG32_10590 [QVN16741.1]
GTnc+GT2 (1): JYG32_10710 [QVN16762.1]
PL7 (1): JYG32_24580 [QVN22521.1]
CE4 (1): JYG32_02880 (PuuE) [QVN18697.1]
CE4+GH153 (1): JYG32_22265 (PgaB) [QVN22095.1]
CE9 (1): JYG32_16415 (NagA) [QVN17826.1]
CE11 (2): JYG32_10635 [QVN16747.1]; JYG32_11780 [QVN16966.1]
CBM32 (1): JYG32_30780 [QVN20928.1]
CBM50 (10): JYG32_19185 [QVN21531.1]; JYG32_23485 [QVN22320.1]; JYG32_34785 [QVN23622.1]; JYG32_33095 [QVN23835.1]; JYG32_18860 [QVN21467.1]; JYG32_33415 [QVN23388.1]; JYG32_03580 (LysM) [QVN18829.1]; JYG32_07725 [QVN19588.1]; JYG32_03980 [QVN18906.1]; JYG32_04220 [QVN18950.1]

Together, these records describe Burkholderia pyrrocinia Hargis.